L-leucine degradation in Calonectris borealis

Class: Amino-acid degradation. Proteins placed by automatic annotation (unreviewed entries).

Sub-pathway: (S)-3-hydroxy-3-methylglutaryl-CoA from 3-isovaleryl-CoA
Step 1 of 3: isovaleryl-CoA dehydrogenase (EC 1.3.8.4); short-chain acyl-CoA dehydrogenase (EC 1.3.8.1). Genes: Ivd (CALBOR_R13700, A0A7L3XCH7)
  3-methylbutanoyl-CoA + oxidized [electron-transfer flavoprotein] + H(+) = 3-methylbut-2-enoyl-CoA + reduced [electron-transfer flavoprotein] [RHEA:12276]
  hexanoyl-CoA + oxidized [electron-transfer flavoprotein] + H(+) = (2E)-hexenoyl-CoA + reduced [electron-transfer flavoprotein] [RHEA:43464]
  butanoyl-CoA + oxidized [electron-transfer flavoprotein] + H(+) = (2E)-butenoyl-CoA + reduced [electron-transfer flavoprotein] [RHEA:24004]
  pentanoyl-CoA + oxidized [electron-transfer flavoprotein] + H(+) = (2E)-pentenoyl-CoA + reduced [electron-transfer flavoprotein] [RHEA:43456]
Step 2 of 3: methylcrotonoyl-CoA carboxylase (EC 6.4.1.4). Genes: Mccc2_0 (CALBOR_R11216, A0A7L3XK73), Mccc2_1 (CALBOR_R11282, A0A7L3XW96)
  3-methylbut-2-enoyl-CoA + hydrogencarbonate + ATP = 3-methyl-(2E)-glutaconyl-CoA + ADP + phosphate + H(+) [RHEA:13589]
